Organism: Thermococcus cleftensis. Proteins placed by automatic annotation (unreviewed entries).

Sub-pathway: (R)-mevalonate from acetyl-CoA
Step 3 of 3: hydroxymethylglutaryl-CoA reductase (NADPH) (EC 1.1.1.34). Genes: CL1_0345 (I3ZS72)
  (R)-mevalonate + 2 NADP(+) + CoA = (3S)-3-hydroxy-3-methylglutaryl-CoA + 2 NADPH + 2 H(+) [RHEA:15989]

Pathway: (R)-mevalonate biosynthesis (metabolic intermediate biosynthesis) in Thermococcus cleftensis.
